# Cell cycle organisation > DNA replication > endoreduplication > somatic DNA topoisomerase VI complex

Organism: Digitaria exilis
Source: MapMan bin assignment (PLAZA 5.0)

Cell cycle organisation > DNA replication > endoreduplication > somatic DNA topoisomerase VI complex > subunit TOP6A (1):
TOP6A

Cell cycle organisation > DNA replication > endoreduplication > somatic DNA topoisomerase VI complex > subunit TOP6B (2):
- Dexi2A01G0013770
- Dexi2B01G0012850

Identifier: 13.2.6.1
Parent bin: Cell cycle organisation > DNA replication > endoreduplication
Child terms with annotated genes: Cell cycle organisation > DNA replication > endoreduplication > somatic DNA topoisomerase VI complex > subunit TOP6A (1); Cell cycle organisation > DNA replication > endoreduplication > somatic DNA topoisomerase VI complex > subunit TOP6B (2)
